Histidine metabolism in Blautia wexlerae ERR1204036
Subsystem of AGORA2 Blautia wexlerae ERR1204036, a genome-scale metabolic model of Blautia wexlerae ERR1204036, version 2.01. It holds 11 reactions and 11 genes.

1. ATP phosphoribosyltransferase, EC 2.4.2.17
   ATP + 5-Phospho-alpha-D-ribose 1-diphosphate -> Diphosphate + 1-(5-Phosphoribosyl)-ATP  (cytosol)
   Genes: ERR1204036.contigs.RAST.CDS.1852 or (ERR1204036.contigs.RAST.CDS.1853 and unknown gene)

2. phosphoribosyl-ATP pyrophosphatase, EC 3.6.1.31
   Water + 1-(5-Phosphoribosyl)-ATP -> proton + Diphosphate + 1-(5-Phosphoribosyl)-AMP  (cytosol)
   Genes: ERR1204036.contigs.RAST.CDS.1849 and ERR1204036.contigs.RAST.CDS.1849

3. phosphoribosyl-AMP cyclohydrolase, EC 3.5.4.19
   Water + 1-(5-Phosphoribosyl)-AMP -> 1-(5-Phosphoribosyl)-5-[(5-phosphoribosylamino)methylideneamino]imidazole-4-carboxamide  (cytosol)
   Genes: ERR1204036.contigs.RAST.CDS.1849 and ERR1204036.contigs.RAST.CDS.1849

4. 1-(5-phosphoribosyl)-5-[(5-phosphoribosylamino)methylideneamino)imidazole-4-carboxamide isomerase, EC 5.3.1.16
   1-(5-Phosphoribosyl)-5-[(5-phosphoribosylamino)methylideneamino]imidazole-4-carboxamide <-> 5-[(5-phospho-1-deoxyribulos-1-ylamino)methylideneamino]-1-(5-phosphoribosyl)imidazole-4-carboxamide  (cytosol)
   Genes: ERR1204036.contigs.RAST.CDS.1849 or ERR1204036.contigs.RAST.CDS.3378

5. Imidazole-glycerol-3-phosphate synthase, EC 2.4.2.-
   L-glutamine + 5-[(5-phospho-1-deoxyribulos-1-ylamino)methylideneamino]-1-(5-phosphoribosyl)imidazole-4-carboxamide -> 5-Amino-1-(5-Phospho-D-ribosyl)imidazole-4-carboxamide + D-erythro-1-(Imidazol-4-yl)glycerol 3-phosphate + L-glutamate + proton  (cytosol)
   Genes: ERR1204036.contigs.RAST.CDS.729 and ERR1204036.contigs.RAST.CDS.730

6. imidazoleglycerol-phosphate dehydratase, EC 4.2.1.19
   D-erythro-1-(Imidazol-4-yl)glycerol 3-phosphate -> Water + 3-(Imidazol-4-yl)-2-oxopropyl phosphate  (cytosol)
   Genes: ERR1204036.contigs.RAST.CDS.1850

7. Histidinol-phosphate aminotransferase (EC 2.6.1.9)
   2-Oxoglutarate + L-Histidinol phosphate <-> L-glutamate + 3-(Imidazol-4-yl)-2-oxopropyl phosphate  (cytosol)
   Genes: unknown gene and ERR1204036.contigs.RAST.CDS.2449

8. histidinol-phosphatase, EC 3.1.3.15
   Water + L-Histidinol phosphate -> L-Histidinol + hydrogenphosphate  (cytosol)
   Genes: ERR1204036.contigs.RAST.CDS.939

9. L-histidinol:NAD+ oxidoreductase
   L-Histidinol + Nicotinamide adenine dinucleotide <-> proton + L-Histidinal + Nicotinamide adenine dinucleotide - reduced  (cytosol)
   Genes: ERR1204036.contigs.RAST.CDS.1851

10. L-histidinal:NAD+ oxidoreductase
   Water + L-Histidinal + Nicotinamide adenine dinucleotide -> 2 proton + L-histidine + Nicotinamide adenine dinucleotide - reduced  (cytosol)
   Genes: ERR1204036.contigs.RAST.CDS.1851

11. Imidazole Acetaldeyde Dehydrogenase, EC 1.2.1.3
   Water + imidazole-4-acetaldehyde + Nicotinamide adenine dinucleotide -> 2 proton + imidazol-4-ylacetate + Nicotinamide adenine dinucleotide - reduced  (cytosol)
   Genes: ERR1204036.contigs.RAST.CDS.3050